# Biosynthesis of unsaturated fatty acids - Belliella baltica
KEGG pathway bbd01040
Organism: Belliella baltica (Prokaryotes > Bacteria > Bacteroidota > Belliella)
Genes are placed on KEGG's reference pathway by orthology. The organism may not use every step.
Class: Metabolism > Lipid metabolism

Reactions:
(6Z,9Z,12Z,15Z,18Z,21Z)-Tetracosahexaenoyl-CoA => (2E,6Z,9Z,12Z,15Z,18Z,21Z)-Tetracosaheptaenoyl-CoA. (6Z,9Z,12Z,15Z,18Z,21Z)-Tetracosahexaenoyl-CoA + Oxygen <=> (2E,6Z,9Z,12Z,15Z,18Z,21Z)-Tetracosaheptaenoyl-CoA + Hydrogen peroxide (R07934, EC 1.3.3.6). Catalysed by acyl-CoA oxidase: Belba_3185.
(6Z,9Z,12Z,15Z,18Z)-Tetracosapentaenoyl-CoA => (2E,6Z,9Z,12Z,15Z,18Z)-Tetracosahexaenoyl-CoA. (6Z,9Z,12Z,15Z,18Z)-Tetracosapentaenoyl-CoA + Oxygen <=> (2E,6Z,9Z,12Z,15Z,18Z)-Tetracosahexaenoyl-CoA + Hydrogen peroxide (R07950, EC 1.3.3.6). Catalysed by acyl-CoA oxidase: Belba_3185.
Palmitoyl-CoA => Hexadecanoic acid. Palmitoyl-CoA + H2O <=> CoA + Hexadecanoic acid (R01274, EC 3.1.2.2, 3.1.2.-). Catalysed by acyl-CoA thioesterase I: Belba_1927.
Octadecanoyl-[acyl-carrier protein] => Oleoyl-[acyl-carrier protein]. Octadecanoyl-[acyl-carrier protein] + 2 Reduced ferredoxin + Oxygen + 2 H+ <=> Oleoyl-[acyl-carrier protein] + 2 Oxidized ferredoxin + 2 H2O (R03370, EC 1.14.19.2). Catalysed by acyl-[acyl-carrier protein] desaturase: Belba_0704.
Stearoyl-CoA => Oleoyl-CoA. Stearoyl-CoA + 2 Ferrocytochrome b5 + Oxygen + 2 H+ <=> Oleoyl-CoA + 2 Ferricytochrome b5 + 2 H2O (R02222, EC 1.14.19.1). Catalysed by stearoyl-CoA desaturase (Delta-9 desaturase): Belba_3064.
Palmitoyl-CoA => Palmitoleoyl-CoA. Palmitoyl-CoA + 2 Ferrocytochrome b5 + Oxygen + 2 H+ <=> Palmitoleoyl-CoA + 2 Ferricytochrome b5 + 2 H2O (R12173, EC 1.14.19.1). Catalysed by stearoyl-CoA desaturase (Delta-9 desaturase): Belba_3064.
